GDP-L-fucose biosynthesis via de novo pathway in Sulfuricaulis limicola

Class: Nucleotide-sugar biosynthesis. Proteins placed by automatic annotation (unreviewed entries).

Sub-pathway: GDP-L-fucose from GDP-alpha-D-mannose
Step 2 of 2: GDP-L-fucose synthase (EC 1.1.1.271). Genes: fcl (SCL_1197, A0A1B4XFD3)
  GDP-beta-L-fucose + NADP(+) = GDP-4-dehydro-alpha-D-rhamnose + NADPH + H(+) [RHEA:18885]
